A KEGG organism pathway
Organism: Paracoccus aminophilus (Prokaryotes > Bacteria > Alphaproteobacteria > Paracoccus)
Derived from the reference map by orthology, which does not show that the pathway is active here.

Genes
JCM7686_1287: 30S ribosomal protein S1 [K02945]
JCM7686_1283: 30S ribosomal protein S2 [K02967]
JCM7686_3204: 30S ribosomal protein S3 [K02982]
JCM7686_0935: 30S ribosomal protein S4 [K02986]
JCM7686_3193: 30S ribosomal protein S5 [K02988]
JCM7686_0725: 30S ribosomal protein S6 [K02990]
JCM7686_3215: 30S ribosomal protein S7 [K02992]
JCM7686_3196: 30S ribosomal protein S8 [K02994]
JCM7686_2818: 30S ribosomal protein S9 [K02996]
JCM7686_3211: 30S ribosomal protein S10 [K02946]
JCM7686_3185: 30S ribosomal protein S11 [K02948]
JCM7686_3216: 30S ribosomal protein S12 [K02950]
JCM7686_3186: 30S ribosomal protein S13 [K02952]
JCM7686_3197: 30S ribosomal protein S14 [K02954]
JCM7686_3325: 30S ribosomal protein S15 [K02956]
JCM7686_1042: 30S ribosomal protein S16 [K02959]
JCM7686_3201: 30S ribosomal protein S17 [K02961]
JCM7686_0724: 30S ribosomal protein S18 [K02963]
JCM7686_3206: 30S ribosomal protein S19 [K02965]
JCM7686_0663: 30S ribosomal protein S20 [K02968]
JCM7686_0420: 30S ribosomal protein S21 [K02970]
JCM7686_3224: 50S ribosomal protein L1 [K02863]
JCM7686_3207: 50S ribosomal protein L2 [K02886]
JCM7686_3210: 50S ribosomal protein L3 [K02906]
JCM7686_3209: 50S ribosomal protein L4 [K02926]
JCM7686_3198: 50S ribosomal protein L5 [K02931]
JCM7686_3195: 50S ribosomal protein L6 [K02933]
JCM7686_3222: 50S ribosomal protein L7/L12 [K02935]
JCM7686_0723: 50S ribosomal protein L9 [K02939]
JCM7686_3223: 50S ribosomal protein L10 [K02864]
JCM7686_3225: 50S ribosomal protein L11 [K02867]
JCM7686_2819: 50S ribosomal protein L13 [K02871]
JCM7686_3200: 50S ribosomal protein L14 [K02874]
JCM7686_3189: 50S ribosomal protein L15 [K02876]
JCM7686_3203: 50S ribosomal protein L16 [K02878]
JCM7686_3183: 50S ribosomal protein L17 [K02879]
JCM7686_3194: 50S ribosomal protein L18 [K02881]
JCM7686_1046: 50S ribosomal protein L19 [K02884]
JCM7686_0407: 50S ribosomal protein L20 [K02887]
JCM7686_1211: 50S ribosomal protein L21 [K02888]
JCM7686_3205: 50S ribosomal protein L22 [K02890]
JCM7686_3208: 50S ribosomal protein L23 [K02892]
JCM7686_3199: 50S ribosomal protein L24 [K02895]
JCM7686_2210: 50S ribosomal protein L25 [K02897]
JCM7686_1212: 50S ribosomal protein L27 [K02899]
JCM7686_2676: 50S ribosomal protein L28 [K02902]
JCM7686_3202: 50S ribosomal protein L29 [K02904]
JCM7686_3192: 50S ribosomal protein L30 [K02907]
JCM7686_1047: 50S ribosomal protein L31 [K02909]
JCM7686_1097: 50S ribosomal protein L32 [K02911]
JCM7686_0948: 50S ribosomal protein L33 [K02913]
JCM7686_2959: 50S ribosomal protein L34 [K02914]
JCM7686_0406: 50S ribosomal protein L35 [K02916]
JCM7686_0131: 50S ribosomal protein L36 [K02919]
JCM7686_pAMI1p001: 16S ribosomal RNA [K01977]
JCM7686_0009: 16S ribosomal RNA [K01977]
JCM7686_0004: 16S ribosomal RNA [K01977]
JCM7686_0001: 16S ribosomal RNA [K01977]
JCM7686_0002: 23S ribosomal RNA [K01980]
JCM7686_pAMI1p002: 23S ribosomal RNA [K01980]
JCM7686_0005: 23S ribosomal RNA [K01980]
JCM7686_0008: 23S ribosomal RNA [K01980]
JCM7686_0003: 5S ribosomal RNA [K01985]
JCM7686_0006: 5S ribosomal RNA [K01985]
JCM7686_pAMI1p003: 5S ribosomal RNA [K01985]
JCM7686_0007: 5S ribosomal RNA [K01985]

The pathway described above: Ribosome - Paracoccus aminophilus
KEGG pathway pami03010
Class: Genetic Information Processing > Translation
